RNA processing > organelle machinery > ribonuclease activities > exoribonuclease (RNase R)
Vaccinium macrocarpon, MapMan bin assignment (PLAZA 5.0)

Identifier: 16.11.1.2
Parent bin: RNA processing > organelle machinery > ribonuclease activities

Genes assigned to this bin (1):
- vmacro20162
